TCA cycle II (eukaryotic)

Organism: Populus trichocarpa
Source: PoplarCyc Gramene table (computationally predicted pathway/genome database)
The source copy stores no step order; order and directions below are inferred from shared metabolites.

Reaction steps:
1. a ubiquinone + succinate [in] => a ubiquinol + fumarate [in] (EC 1.3.5.1; SUCCINATE-DEHYDROGENASE-UBIQUINONE-RXN; location: inner membrane (sensu Gram-negative Bacteria))
   enzyme: succinate dehydrogenase (ubiquinone), encoded by GDPS-50910, GDPS-52352, GDPS-46142
2. fumarate + H2O <=> (S)-malate (EC 4.2.1.2; FUMHYDR-RXN)
   enzyme: fumarate hydratase, encoded by GDPS-51230
3. (S)-malate + NAD+ <=> oxaloacetate + NADH + H+ (EC 1.1.1.37; MALATE-DEH-RXN)
   enzyme: malate dehydrogenase, encoded by GDPS-46650, GDPS-51553, GDPS-50826, GDPS-46620, GDPS-50395, GDPS-52680, GDPS-46123, GDPS-52304, GDPS-49018, GDPS-52645, GDPS-51030, GDPS-48041, GDPS-46938, GDPS-47058, GDPS-48715, GDPS-47155, GDPS-52427
4. acetyl-CoA + H2O + oxaloacetate => citrate + coenzyme A + H+ (EC 2.3.3.3, 2.3.3.16, 2.3.3.1; CITSYN-RXN)
   enzyme: citrate (Si)-synthase, encoded by GDPS-49605, GDPS-48770, GDPS-50531, GDPS-48233
5. citrate <=> cis-aconitate + H2O (EC 4.2.1.3; ACONITATEDEHYDR-RXN)
   enzyme: aconitate hydratase, encoded by GDPS-48587, GDPS-47675, GDPS-51467, GDPS-50338, GDPS-53139
6. cis-aconitate + H2O <=> D-threo-isocitrate (EC 4.2.1.3; ACONITATEHYDR-RXN)
   enzyme: aconitate hydratase, encoded by GDPS-48587, GDPS-47675, GDPS-51467, GDPS-50338, GDPS-53139
7. NAD+ + D-threo-isocitrate => 2-oxoglutarate + NADH + CO2 (EC 1.1.1.286, 1.1.1.41; ISOCITRATE-DEHYDROGENASE-NAD+-RXN)
   enzyme: isocitrate dehydrogenase (NAD+), encoded by GDPS-48548, GDPS-53727, GDPS-52899, GDPS-46338, GDPS-52682, GDPS-48347

Genes (36): GDPS-50910, GDPS-52352, GDPS-46142, GDPS-51230, GDPS-46650, GDPS-51553, GDPS-50826, GDPS-46620, GDPS-50395, GDPS-52680, GDPS-46123, GDPS-52304, GDPS-49018, GDPS-52645, GDPS-51030, GDPS-48041, GDPS-46938, GDPS-47058, GDPS-48715, GDPS-47155, GDPS-52427, GDPS-49605, GDPS-48770, GDPS-50531, GDPS-48233, GDPS-48587, GDPS-47675, GDPS-51467, GDPS-50338, GDPS-53139, GDPS-48548, GDPS-53727, GDPS-52899, GDPS-46338, GDPS-52682, GDPS-48347

Identifier: PWY-5690
Synonyms: TCA cycle -- aerobic respiration; tricarboxylic acid cycle; citric acid cycle; Szent-Gyorgyi-Krebs cycle; Krebs cycle
Pathway class: TCA cycle
Evidence in the reference record: computational

Summary (from the reference record of this pathway):
One of the main differences between the eukaryotic TCA cycle (described in this pathway) and the prokaryotic TCA cycle I (prokaryotic) is that the later contains an alternative route between (S)-malate and oxaloacetate, catalyzed by the enzyme malate:quinone oxidoreductase (EC 1.1.99.16). That enzyme is found in some bacteria, but is absence from most eukaryotes, in which the reaction is catalyzed only by the mitochondrial malate dehydrogenase (EC 1.1.1.37). Another difference concerns the enzyme isocitrate dehydrogenase. Prokaryotes possess only an isocitrate dehydrogenase (NADP-dependent) form, which supports both respiration via the TCA cycle and glutamate biosynthesis for anabolic reactions. Eukaryotes, on the other hand, have two types of the enzyme - NADP-dependent forms (EC 1.1.1.42) and NAD-dependent forms (EC 1.1.1.41). It has been shown that the NADP-dependent enzymes are involved primarily in glutamate biosynthesis, while the NAD-dependent enzymes are involved in respiration [PMID 2198251].
